Nitrogen metabolism - Ignicoccus islandicus
KEGG pathway iis00910
Organism: Ignicoccus islandicus (Prokaryotes > Archaea > Thermoproteota > Ignicoccus)
Genes are placed on KEGG's reference pathway by orthology. The organism may not use every step.
Class: Metabolism > Energy metabolism

[Reactions]
* Hydroxylamine => Nitrite. Hydroxylamine + H2O + 4 Ferricytochrome c <=> Nitrite + 4 Ferrocytochrome c + 5 H+ (R10164, EC 1.7.2.6). Catalysed by hydroxylamine dehydrogenase: EYM_05715.
* Ammonia => L-Glutamine. ATP + L-Glutamate + Ammonia <=> ADP + Orthophosphate + L-Glutamine (R00253, EC 6.3.1.2). Catalysed by glutamine synthetase: EYM_07200.
* Hydroxylamine => Ammonia. Ammonia + NAD+ + H2O <=> Hydroxylamine + NADH + H+ (R00143, EC 1.7.99.1). Catalysed by hydroxylamine reductase: EYM_03800.
